Pathway: Glycerophospholipid metabolism - Bacillus pumilus SAFR-032
KEGG pathway bpu00564
Organism: Bacillus pumilus SAFR-032 (Prokaryotes > Bacteria > Bacilli > Bacillus)
Genes are placed on KEGG's reference pathway by orthology. The organism may not use every step.
Class: Metabolism > Lipid metabolism

[Reactions]
  Phosphatidate => CDP-diacylglycerol. CTP + Phosphatidate <=> Diphosphate + CDP-diacylglycerol (R01799, EC 2.7.7.41). Catalysed by phosphatidate cytidylyltransferase: BPUM_1553.
  1,2-Diacyl-sn-glycerol => Phosphatidate. ATP + 1,2-Diacyl-sn-glycerol <=> ADP + Phosphatidate (R02240, EC 2.7.1.107). Catalysed by diacylglycerol kinase (ATP): BPUM_0650.
  sn-Glycero-3-phosphocholine => sn-Glycerol 3-phosphate + Choline. sn-Glycero-3-phosphocholine + H2O <=> Choline + sn-Glycerol 3-phosphate (R01030, EC 3.1.4.46). Catalysed by glycerophosphoryl diester phosphodiesterase: BPUM_0181, BPUM_0910, BPUM_2151.
  sn-Glycerol 3-phosphate <=> Glycerone phosphate. sn-Glycerol 3-phosphate + NAD+ <=> Glycerone phosphate + NADH + H+ (R00842, EC 1.1.1.94). Catalysed by glycerol-3-phosphate dehydrogenase (NAD(P)+): gpsA (BPUM_2014).
  1-Acyl-sn-glycerol 3-phosphate => Phosphatidate. Phosphatidate + CoA <=> 1-Acyl-sn-glycerol 3-phosphate + Acyl-CoA (R02241, EC 2.3.1.51). Catalysed by 1-acyl-sn-glycerol-3-phosphate acyltransferase: BPUM_0903, BPUM_1914.
  sn-Glycerol 1-phosphate => Heptaprenylglyceryl phosphate. sn-Glycerol 1-phosphate + all-trans-Heptaprenyl diphosphate <=> Heptaprenylglyceryl phosphate + Diphosphate (R12699, EC 2.5.1.-). Catalysed by heptaprenylglyceryl phosphate synthase: BPUM_0624.
  Heptaprenylglycerol => Diacetylheptaprenylglycerol. Heptaprenylglycerol + 2 Acetyl-CoA <=> Diacetylheptaprenylglycerol + 2 CoA (R12701, EC 2.3.1.-). Catalysed by heptaprenylglycerol acetyltransferase: BPUM_3133.
  sn-Glycerol 3-phosphate <=> Glycerone phosphate. sn-Glycerol 3-phosphate + NADP+ <=> Glycerone phosphate + NADPH + H+ (R00844, EC 1.1.1.94). Catalysed by glycerol-3-phosphate dehydrogenase (NAD(P)+): gpsA.
  sn-Glycerol 3-phosphate <=> Glycerone phosphate. sn-Glycerol 3-phosphate + FAD <=> Glycerone phosphate + FADH2 (R00848, EC 1.1.5.3). Catalysed by glycerol-3-phosphate dehydrogenase: BPUM_0884.
  sn-Glycerol 3-phosphate => CDP-glycerol. CTP + sn-Glycerol 3-phosphate <=> Diphosphate + CDP-glycerol (R00856, EC 2.7.7.39). Catalysed by glycerol-3-phosphate cytidylyltransferase: BPUM_3230.
  sn-Glycerol 3-phosphate => 1-Acyl-sn-glycerol 3-phosphate. Acyl phosphate + sn-Glycerol 3-phosphate <=> 1-Acyl-sn-glycerol 3-phosphate + Orthophosphate (R12241, EC 2.3.1.275). Catalysed by acyl phosphate:glycerol-3-phosphate acyltransferase: BPUM_1707.
  sn-Glycero-3-phosphoethanolamine => Ethanolamine + sn-Glycerol 3-phosphate. sn-Glycero-3-phosphoethanolamine + H2O <=> Ethanolamine + sn-Glycerol 3-phosphate (R01470, EC 3.1.4.46). Catalysed by glycerophosphoryl diester phosphodiesterase: BPUM_0181, BPUM_0910, BPUM_2151.
  CDP-diacylglycerol => Phosphatidylglycerophosphate. CDP-diacylglycerol + sn-Glycerol 3-phosphate <=> CMP + Phosphatidylglycerophosphate (R01801, EC 2.7.8.5). Catalysed by CDP-diacylglycerol---glycerol-3-phosphate 3-phosphatidyltransferase: BPUM_1596.
  Phosphatidylglycerophosphate => Phosphatidylglycerol. Phosphatidylglycerophosphate + H2O <=> Phosphatidylglycerol + Orthophosphate (R02029, EC 3.1.3.27). Catalysed by phosphatidylglycerophosphatase: BPUM_2302.
  Phosphatidylglycerol => Cardiolipin. 2 Phosphatidylglycerol <=> Cardiolipin + Glycerol (R07390, EC 2.7.8.-). Catalysed by cardiolipin synthase A/B: BPUM_1080, BPUM_3375, BPUM_3380.
  Phosphatidylglycerol => Cardiolipin. Phosphatidylglycerol + Phosphatidylethanolamine <=> Cardiolipin + Ethanolamine (R11062, EC 2.7.8.-). Catalysed by cardiolipin synthase C: BPUM_1772.

[Other genes on the map]
  BPUM_2683: phospholipase [K01048; EC 3.1.1.5]
